Target: A6IES8
Organism: Rattus norvegicus (translated from human by orthology)
Identifier: A6IES8

Regulation collected from pathway and interaction resources:
1. A6I6F2 acts on A6IES8 [CellTalkDB; PMID 32103204]
2. Wnt5b acts on A6IES8 [CellTalkDB; PMID 32103204]